Lipid IV(A) biosynthesis in Acidomonas methanolica NBRC 104435

Class: Glycolipid biosynthesis. Proteins placed by automatic annotation (unreviewed entries).

Sub-pathway: lipid IV(A) from (3R)-3-hydroxytetradecanoyl-[acyl-carrier-protein] and UDP-N-acetyl-alpha-D-glucosamine
Step 2 of 6: UDP-3-O-acyl-N-acetylglucosamine deacetylase (EC 3.5.1.108). Genes: lpxC (Amme_074_011, A0A023D6C8)
  a UDP-3-O-[(3R)-3-hydroxyacyl]-N-acetyl-alpha-D-glucosamine + H2O = a UDP-3-O-[(3R)-3-hydroxyacyl]-alpha-D-glucosamine + acetate [RHEA:67816]
Step 6 of 6: tetraacyldisaccharide 4'-kinase (EC 2.7.1.130). Genes: lpxK (Amme_038_022, A0A023D3N7)
  a lipid A disaccharide + ATP = a lipid IVA + ADP + H(+) [RHEA:67840]
